A KEGG organism pathway
Organism: Haemophilus sp. oral taxon 036 (Prokaryotes > Bacteria > other Gammaproteobacteria > Haemophilus)
Derived from the reference map by orthology, which does not show that the pathway is active here.

Interactions and regulation (reference wiring, genes placed by orthology)
* Lipopolysaccharide is linked to the complex of C3V42_05610 [wzt] + C3V42_05605 [wzm] (relation type not given).
* L-Arginine is linked to the complex of C3V42_06290 [artP] + C3V42_06300 [artQ] + artM + C3V42_06295 [artI] (relation type not given).
* Spermidine/Putrescine is linked to the complex of C3V42_08225 [potA] + C3V42_08220 [potB] + C3V42_08215 [potC] + C3V42_04940 [potD]/C3V42_08210 [potD] (relation type not given).
* Thiamine is linked to the complex of thiQ + C3V42_05245 [thiP] + thiB (relation type not given).
* Fe3+ is linked to the complex of fbpC/C3V42_07480 [afuC] + C3V42_07485 [afuB] + C3V42_07200 [afuA] group (C3V42_07200 [afuA], C3V42_07205 [afuA], C3V42_07420 [afuA], C3V42_07490 [afuA]) (relation type not given).
* Molybdate is linked to the complex of C3V42_01070 [modC] + modB + C3V42_01080 [modA] (relation type not given).
* L-Cystine is linked to the complex of C3V42_05520 [tcyC] + C3V42_05515 [tcyB] + C3V42_05510 [tcyA] (relation type not given).
* Lipoprotein is linked to the complex of lolD + lolE/C3V42_00675 [lolC_E_F] (relation type not given).
* Lipopolysaccharide is linked to the complex of C3V42_01390 [lptB] + C3V42_01055 [lptG] + lptF (relation type not given).
* Heme is linked to the complex of C3V42_06705 [ccmA] + ccmB + C3V42_06715 [ccmC] (relation type not given).
* D-Methionine is linked to the complex of metN + C3V42_04660 [metI] + metQ (relation type not given).
* Dipeptide/Heme/5-Aminolevulinate is linked to the complex of dppF + C3V42_06270 [dppD] + C3V42_06265 [dppC] + C3V42_06260 [dppB] + C3V42_06375 [dppA] (relation type not given).
* Fe(III)dicitrate is linked to the complex of fecB + fecC + C3V42_06495 [fecE] + fecD (relation type not given).
* Phospholipid is linked to the complex of C3V42_06825 [mlaF] + C3V42_06830 [mlaE] + C3V42_06840 [mlaC] + mlaD + C3V42_06845 [mlaB] (relation type not given).
* Zinc cation is linked to the complex of C3V42_06105 [znuC] + C3V42_06100 [znuB] + C3V42_02505 [znuA] (relation type not given).
* Fe2+/Manganese is linked to the complex of C3V42_06985 [sitB] + C3V42_06995 [sitD] + C3V42_06990 [sitC] + C3V42_06980 [sitA] (relation type not given).
* Methyl beta-D-galactoside is linked to the complex of C3V42_06885 [mglA] + C3V42_06890 [mglC] + C3V42_06880 [mglB] (relation type not given).
* Cobalt ion is linked to the complex of C3V42_00785 [cbiQ] + C3V42_00790 [cbiM] + C3V42_00780 [cbiO] (relation type not given).
* Nickel is linked to the complex of C3V42_00785 [cbiQ] + C3V42_00790 [cbiM] + C3V42_00780 [cbiO] + C3V42_00800 [cbiK] (relation type not given).

Genes
* C3V42_01080: molybdate ABC transporter substrate-binding protein [K02020]
* modB (C3V42_01075): molybdate ABC transporter permease subunit [K02018]
* C3V42_01070: molybdenum ABC transporter ATP-binding protein [K02017; EC 7.3.2.5]
* C3V42_07200: hypothetical protein [K02012]
* C3V42_07205: hypothetical protein [K02012]
* C3V42_07420: hypothetical protein [K02012]
* C3V42_07490: iron ABC transporter substrate-binding protein [K02012]
* C3V42_07485: Fe3+ dicitrate ABC transporter permease [K02011]
* fbpC (C3V42_07215): ABC transporter ATP-binding protein [K02010; EC 7.2.2.7]
* C3V42_07480: peptide ABC transporter substrate-binding protein [K02010; EC 7.2.2.7]
* thiB (C3V42_05250): thiamine ABC transporter substrate binding subunit [K02064]
* C3V42_05245: thiamine/thiamine pyrophosphate ABC transporter permease ThiP [K02063]
* thiQ (C3V42_05240): thiamine ABC transporter ATP-binding protein [K02062; EC 7.6.2.15]
* C3V42_04940: spermidine/putrescine ABC transporter substrate-binding protein [K11069]
* C3V42_08210: spermidine/putrescine ABC transporter substrate-binding protein [K11069]
* C3V42_08215: spermidine/putrescine ABC transporter permease PotC [K11070]
* C3V42_08220: spermidine/putrescine ABC transporter permease PotB [K11071]
* C3V42_08225: spermidine/putrescine ABC transporter ATP-binding protein PotA [K11072; EC 7.6.2.11]
* C3V42_06840: phospholipid-binding protein MlaC [K07323]
* mlaD (C3V42_06835): outer membrane lipid asymmetry maintenance protein MlaD [K02067]
* C3V42_06830: ABC transporter permease [K02066]
* C3V42_06845: STAS domain-containing protein [K07122]
* C3V42_06825: phospholipid ABC transporter ATP-binding protein MlaF [K02065]
* C3V42_06880: galactose/glucose ABC transporter substrate-binding protein MglB [K10540]
* C3V42_06890: galactose/methyl galactoside ABC transporter permease MglC [K10541]
* C3V42_06885: galactose/methyl galactoside ABC transporter ATP-binding protein MglA [K10542; EC 7.5.2.11]
* C3V42_06295: arginine ABC transporter substrate-binding protein [K09997]
* artM (C3V42_06305): arginine ABC transporter permease ArtM [K09998]
* C3V42_06300: arginine ABC transporter permease ArtQ [K09999]
* C3V42_06290: arginine ABC transporter ATP-binding protein ArtP [K10000; EC 7.4.2.1]
* C3V42_05510: amino acid ABC transporter substrate-binding protein [K02424]
* C3V42_05515: amino acid ABC transporter permease [K10009]
* C3V42_05520: polar amino acid ABC transporter ATP-binding protein [K10010; EC 7.4.2.1]
* metQ (C3V42_04655): methionine ABC transporter substrate-binding protein MetQ [K02073]
* C3V42_04660: methionine ABC transporter permease [K02072]
* metN (C3V42_04665): D-methionine ABC transporter, ATP-binding protein [K02071]
* C3V42_06375: ABC transporter substrate-binding protein [K12368]
* C3V42_06260: peptide ABC transporter permease [K12369]
* C3V42_06265: dipeptide ABC transporter permease DppC [K12370]
* C3V42_06270: dipeptide ABC transporter ATP-binding protein [K12371]
* dppF (C3V42_06275): ABC transporter ATP-binding protein [K12372]
* C3V42_08370: peptide ABC transporter permease [K19227]
* C3V42_08365: peptide ABC transporter permease [K19228]
* C3V42_08360: peptide ABC transporter ATP-binding protein [K19229]
* C3V42_08355: peptide ABC transporter ATP-binding protein [K19230]
* fecB (C3V42_06480): Fe(3+)-dicitrate ABC transporter substrate-binding protein FecB [K23181]
* fecD (C3V42_06490): iron-dicitrate transporter subunit FecD [K23182]
* fecC (C3V42_06485): iron-dicitrate transporter permease subunit [K23183]
* C3V42_06495: ferric citrate ABC transporter ATP-binding protein FecE [K23184; EC 7.2.2.18]
* C3V42_02505: zinc ABC transporter substrate-binding protein [K09815]
* C3V42_06100: zinc ABC transporter permease [K09816]
* C3V42_06105: zinc ABC transporter ATP-binding protein ZnuC [K09817; EC 7.2.2.20]
* C3V42_06980: metal ABC transporter substrate-binding protein [K11604]
* C3V42_06990: metal ABC transporter permease [K11605]
* C3V42_06995: iron ABC transporter permease [K11606]
* C3V42_06985: iron ABC transporter permease [K11607]
* C3V42_00790: cobalamin biosynthesis protein CbiM [K02007]
* C3V42_00785: ABC transporter permease [K02008]
* C3V42_00780: cobalt ABC transporter ATP-binding protein [K02006]
* C3V42_00800: hypothetical protein [K10094]
* C3V42_00795: hypothetical protein [K16915]
* C3V42_05605: ABC transporter [K09690]
* C3V42_05610: teichoic acid ABC transporter ATP-binding protein [K09691; EC 7.5.2.14]
* lolE (C3V42_00640): lipoprotein-releasing ABC transporter permease subunit LolE [K09808]
* C3V42_00675: lipoprotein-releasing system transmembrane subunit LolC [K09808]
* lolD (C3V42_00645): lipoprotein-releasing ABC transporter ATP-binding protein LolD [K09810; EC 7.6.2.-]
* ccmD (C3V42_06720): heme exporter protein D [K02196]
* C3V42_06715: heme ABC transporter permease [K02195]
* ccmB (C3V42_06710): heme exporter protein CcmB [K02194]
* C3V42_06705: heme ABC transporter ATP-binding protein CcmA [K02193; EC 7.6.2.5]
* lptF (C3V42_01060): LPS export ABC transporter permease LptF [K07091]
* C3V42_01055: lipopolysaccharide ABC transporter permease LptG [K11720]
* C3V42_01390: lipopolysaccharide ABC transporter ATP-binding protein [K06861; EC 7.5.2.5]
* ftsX (C3V42_05025): cell division protein FtsX [K09811]
* ftsE (C3V42_05020): cell division ATP-binding protein FtsE [K09812]
* C3V42_03445: ABC transporter ATP-binding protein [K14698; EC 7.-.-.-]
* C3V42_03440: ABC transporter ATP-binding protein [K14699; EC 7.-.-.-]
* C3V42_01735: lipid ABC transporter permease/ATP-binding protein [K11085; EC 7.5.2.6]
* C3V42_02840: multidrug ABC transporter ATP-binding protein [K18893]
* C3V42_01365: cysteine/glutathione ABC transporter ATP-binding protein/permease CydC [K16012]
* C3V42_01360: thiol reductant ABC exporter subunit CydD [K16013]
* C3V42_08245: macrolide ABC transporter permease/ATP-binding protein MacB [K05685; EC 7.6.2.-]
* C3V42_00420: ABC transporter ATP-binding protein [K02471]
* C3V42_07120: ABC transporter ATP-binding protein [K02471]

The pathway described above: ABC transporters - Haemophilus sp. oral taxon 036
KEGG pathway hay02010
Class: Environmental Information Processing > Membrane transport

The ATP-binding cassette (ABC) transporters form one of the largest known protein families, and are widespread in bacteria, archaea, and eukaryotes. They couple ATP hydrolysis to active transport of a wide variety of substrates such as ions, sugars, lipids, sterols, peptides, proteins, and drugs. The structure of a prokaryotic ABC transporter usually consists of three components; typically two integral membrane proteins each having six transmembrane segments, two peripheral proteins that bind and hydrolyze ATP, and a periplasmic (or lipoprotein) substrate-binding protein. Many of the genes for the three components form operons as in fact observed in many bacterial and archaeal genomes. On the other hand, in a typical eukaryotic ABC transporter, the membrane spanning protein and the ATP-binding protein are fused, forming a multi-domain protein with the membrane-spanning domain (MSD) and the nucleotide-binding domain (NBD).
